Organism: Desulfovibrio subterraneus. Proteins placed by automatic annotation (unreviewed entries).

Sub-pathway: L-methionine from S-methyl-5-thio-alpha-D-ribose 1-phosphate
Step 1 of 6: S-methyl-5-thioribose-1-phosphate isomerase (EC 5.3.1.23). Genes: mtnA (DSM101010T_31160, A0A7J0BNA7)
  5-(methylsulfanyl)-alpha-D-ribose 1-phosphate = 5-(methylsulfanyl)-D-ribulose 1-phosphate [RHEA:19989]

Pathway: L-methionine biosynthesis via salvage pathway (amino-acid biosynthesis) in Desulfovibrio subterraneus.
